Pathway: Taurine and hypotaurine metabolism - Trueperella bernardiae
KEGG pathway tber00430
Organism: Trueperella bernardiae (Prokaryotes > Bacteria > Actinomycetota > Trueperella)
Derived from the reference map by orthology, which does not show that the pathway is active here.
Class: Metabolism > Metabolism of other amino acids

Phosphate acetyltransferase-acetate kinase pathway, acetyl-CoA => acetate (module M00579, complete in this genome):
(1) Acetyl-CoA <=> Acetyl phosphate. Acetyl-CoA + Orthophosphate <=> CoA + Acetyl phosphate (R00230, EC 2.3.1.8). Catalysed by phosphate acetyltransferase: pta (QPC17_02355).
(2) Acetyl phosphate <=> Acetate. ATP + Acetate <=> ADP + Acetyl phosphate (R00315, EC 2.7.2.1). Catalysed by acetate kinase: QPC17_02350.

Compounds on the reference map, across all species:
Pyruvate; Acetyl-CoA; L-Glutamate; 2-Oxoglutarate; Acetate; L-Alanine; Acetaldehyde; Sulfite; L-Cysteine; Acetyl phosphate; Taurine; L-Cysteate; Hypotaurine; Sulfoacetaldehyde; 3-Sulfino-L-alanine; Cysteamine; Taurocyamine; N-Phosphotaurocyamine; Taurocholate; 2-Hydroxyethanesulfonate; 5-L-Glutamyl-taurine; Aminoacetaldehyde; Sulfoacetate; Sulfoacetyl-CoA

Modules complete in this genome:
- Phosphate acetyltransferase-acetate kinase pathway, acetyl-CoA => acetate (M00579)

Related pathways:
- Cysteine and methionine metabolism; Glutathione metabolism; Pyruvate metabolism; Sulfur metabolism
